# Mycolic acid biosynthesis - Pontibacter actiniarum
KEGG pathway pact00074
Organism: Pontibacter actiniarum (Prokaryotes > Bacteria > Bacteroidota > Pontibacter)
The steps and any description are KEGG's general ones. This genome's genes are matched to them by orthology.
Only part of this genome's gene assignments is listed here.
Class: Metabolism > Lipid metabolism

## Reactions
* Malonyl-CoA + Acyl-carrier protein => Malonyl-[acyl-carrier protein]. Malonyl-CoA + Acyl-carrier protein <=> CoA + Malonyl-[acyl-carrier protein] (R01626, EC 2.3.1.39). Catalysed by [acyl-carrier-protein] S-malonyltransferase: CA264_10775.

## Other genes on the map
* CA264_00290: acyl-ACP desaturase [K03921; EC 1.14.19.2, 1.14.19.11, 1.14.19.26]
